# Cell cycle organisation > cytokinesis > phragmoplast disassembly > NACK-PQR signalling pathway > MAPKK-kinase (NPK/ANP)

Organism: Glycine max
Source: MapMan bin assignment (PLAZA 5.0)

Genes assigned to this bin (4):
- LOC100779001 (mitogen-activated protein kinase kinase kinase NPK1)
- LOC100786810 (mitogen-activated protein kinase kinase kinase NPK1)
- LOC100795863 (mitogen-activated protein kinase kinase kinase NPK1)
- LOC100807537 (mitogen-activated protein kinase kinase kinase NPK1)

Identifier: 13.4.4.1.2
Parent bin: Cell cycle organisation > cytokinesis > phragmoplast disassembly > NACK-PQR signalling pathway
